# Predicted complex CRIPTO-RAC1
Organism: Homo sapiens
Complex Portal accession: CPX-19949

Components:
CRIPTO (Protein Cripto, UniProt P13385)
RAC1 (Ras-related C3 botulinum toxin substrate 1, UniProt P63000)

hu.MAP: huMAP3_02074.1
Evidence: machine learning method evidence used in automatic assertion (ECO:0008004)